AMP biosynthesis via salvage pathway in Mollisia scopiformis

Class: Purine metabolism. Proteins placed by automatic annotation (unreviewed entries).

Sub-pathway: AMP from adenine
Step 1 of 1: adenine phosphoribosyltransferase (EC 2.4.2.7). Genes: LY89DRAFT_554874 (A0A194XW70)
  AMP + diphosphate = 5-phospho-alpha-D-ribose 1-diphosphate + adenine [RHEA:16609]

Sub-pathway: AMP from adenosine
Step 1 of 1: adenosine kinase (EC 2.7.1.20). Genes: LY89DRAFT_682702 (A0A194XIB1)
  adenosine + ATP = AMP + ADP + H(+) [RHEA:20824]
